Organism: Homo sapiens
Evidence: text mining, prediction, high-throughput screens or automatic expansion of pathway diagrams; not curated as such by hand

Text-mined or predicted regulation:
Transcription factors without a cited paper, each regulates transcription of [this gene product]: CEBPA, E2F4, ETS1, FOXP1, HNF4A, STAT1, TFAP2C [PAZAR, DoRothEA confidence D]; CTCF [ARACNe-GTEx, PAZAR, DoRothEA confidence D]; DUX4 [ReMap, DoRothEA confidence D]; GTF2B [ENCODE-proximal]

Target: SMU1
Identifier: Q2TAY7
Protein name: WD40 repeat-containing protein SMU1